Glutathione metabolism in Gilliamella bombicola

Class: Sulfur metabolism. Proteins placed by automatic annotation (unreviewed entries).

Member: gamma-glutamyltransferase (EC 2.3.2.2); glutathione gamma-glutamate hydrolase (EC 3.4.19.13). Genes: GA0061081_103119 (A0A1C4AT95)
  an N-terminal (5-L-glutamyl)-[peptide] + an alpha-amino acid = 5-L-glutamyl amino acid + an N-terminal L-alpha-aminoacyl-[peptide] [RHEA:23904]
  an S-substituted glutathione + H2O = an S-substituted L-cysteinylglycine + L-glutamate [RHEA:59468]
  glutathione + H2O = L-cysteinylglycine + L-glutamate [RHEA:28807]
